Disease: autosomal recessive limb-girdle muscular dystrophy type 2X
Species: Mus musculus
Database: Rat Genome Database disease ontology annotations
Description: An autosomal recessive limb-girdle muscular dystrophy that has material basis in homozygous mutation in the BVES gene on chromosome 6q21.
Identifier: DOID:0110290
Synonyms: BVES-related condition; CARDIAC ARRHYTHMIA WITH INCREASED SERUM CREATINE KINASE; CARICK; LGMD2X; LGMDR25; limb-girdle muscular dystrophy, autosomal recessive 25
Parent terms: is a autosomal recessive limb-girdle muscular dystrophy; is a Cardiac Arrhythmias
Evidence codes: ISO sequence orthology

Genes annotated directly (1):
- Popdc1 (popeye domain cAMP effector 1): ISO from OMIM; ISO from ClinVar PMID:25741868
